A KEGG organism pathway
Organism: Elaeis guineensis (African oil palm) (Eukaryotes > Plants > Monocots > Palm family)
Projected from a reference pathway through KEGG orthologs, so not all of it need apply to this organism.

Reaction sequence 1:
(1) Phosphoenolpyruvate => Oxaloacetate. Orthophosphate + Oxaloacetate <=> H2O + Phosphoenolpyruvate + CO2 (R00345, EC 4.1.1.31). Catalysed by phosphoenolpyruvate carboxylase: 105040616, 105043985, 105047390, 105058702.
(2) Oxaloacetate <=> (S)-Malate. (S)-Malate + NADP+ <=> Oxaloacetate + NADPH + H+ (R00343, EC 1.1.1.82). Catalysed by malate dehydrogenase (NADP+): 105055621.
(3) (S)-Malate <=> Pyruvate + CO2. (S)-Malate + NADP+ <=> Pyruvate + CO2 + NADPH + H+ (R00216, EC 1.1.1.40). Catalysed by malate dehydrogenase (oxaloacetate-decarboxylating)(NADP+): 105040502, 105040530, 105048056.
(4) Pyruvate <=> Phosphoenolpyruvate. ATP + Pyruvate + Orthophosphate <=> AMP + Phosphoenolpyruvate + Diphosphate (R00206, EC 2.7.9.1). Catalysed by pyruvate, orthophosphate dikinase: 105038099, 105038100.

Reaction sequence 2:
(1) Pyruvate + Thiamin diphosphate => 2-(alpha-Hydroxyethyl)thiamine diphosphate. Pyruvate + Thiamin diphosphate <=> 2-(alpha-Hydroxyethyl)thiamine diphosphate + CO2 (R00014, EC 1.2.4.1). Catalysed by pyruvate dehydrogenase E1 component subunit alpha: 105039117, 105050071, 105050691, 105059287; pyruvate dehydrogenase E1 component subunit beta: 105034723, 105034969, 105059550, 105061405.
(2) 2-(alpha-Hydroxyethyl)thiamine diphosphate + Enzyme N6-(lipoyl)lysine <=> [Dihydrolipoyllysine-residue acetyltransferase] S-acetyldihydrolipoyllysine + Thiamin diphosphate (R03270, EC 1.2.4.1). Catalysed by pyruvate dehydrogenase E1 component subunit alpha: 105039117, 105050071, 105050691, 105059287; pyruvate dehydrogenase E1 component subunit beta: 105034723, 105034969, 105059550, 105061405.
(3) [Dihydrolipoyllysine-residue acetyltransferase] S-acetyldihydrolipoyllysine <=> Acetyl-CoA + Enzyme N6-(dihydrolipoyl)lysine. Acetyl-CoA + Enzyme N6-(dihydrolipoyl)lysine <=> CoA + [Dihydrolipoyllysine-residue acetyltransferase] S-acetyldihydrolipoyllysine (R02569, EC 2.3.1.12). Catalysed by pyruvate dehydrogenase E2 component (dihydrolipoyllysine-residue acetyltransferase): 105035588, 105038468, 105046063, 105051780, 105052355, 105054728, 105059487.
  Alternative to steps 1-3: Pyruvate => Acetyl-CoA. Pyruvate + CoA + NAD+ <=> Acetyl-CoA + CO2 + NADH + H+ (R00209, EC 1.2.1.104). Catalysed by pyruvate dehydrogenase E1 component subunit alpha: 105039117, 105050071, 105050691, 105059287; pyruvate dehydrogenase E1 component subunit beta: 105034723, 105034969, 105059550, 105061405; dihydrolipoyl dehydrogenase: 105039925, 105040020, 105059764; pyruvate dehydrogenase E2 component (dihydrolipoyllysine-residue acetyltransferase): 105035588, 105038468, 105046063, 105051780, 105052355, 105054728, 105059487.
(4) Enzyme N6-(dihydrolipoyl)lysine <=> Enzyme N6-(lipoyl)lysine. Enzyme N6-(dihydrolipoyl)lysine + NAD+ <=> Enzyme N6-(lipoyl)lysine + NADH + H+ (R07618, EC 1.8.1.4). Catalysed by dihydrolipoyl dehydrogenase: 105039925, 105040020, 105059764.

Further reactions:
  Oxaloacetate <=> (S)-Malate. (S)-Malate + NAD+ <=> Oxaloacetate + NADH + H+ (R00342, EC 1.1.1.37). Catalysed by malate dehydrogenase: 105043662, 105044322, 105055679; malate dehydrogenase: 105038457, 105040661, 105041737, 105055912, 105056603, 105060089, 105061005.
  Phosphoenolpyruvate => Pyruvate. ATP + Pyruvate <=> ADP + Phosphoenolpyruvate (R00200, EC 2.7.1.40). Catalysed by pyruvate kinase: 105034683, 105038179, 105040705, 105042489, 105043843, 105044926, 105046216, 105046576, 105047533, 105048201, 105051730, 105053882, 105055472, 105055684, 105057280, 105058982, 105059219, 105060087, 140857531.
  Acetyl phosphate => Acetate. Acetyl phosphate + H2O <=> Acetate + Orthophosphate (R00317, EC 3.6.1.7). Catalysed by acylphosphatase: 105034407.
  Acetate <=> Acetyl adenylate. ATP + Acetate <=> Diphosphate + Acetyl adenylate (R00316, EC 6.2.1.1). Catalysed by acetyl-CoA synthetase: 105050999, 105060336; acetate/butyrate---CoA ligase: 105045056, 105057401.
  Acetyl adenylate <=> Acetyl-CoA. Acetyl adenylate + CoA <=> AMP + Acetyl-CoA (R00236, EC 6.2.1.1). Catalysed by acetyl-CoA synthetase: 105050999, 105060336; acetate/butyrate---CoA ligase: 105045056, 105057401.
  Acetyl-CoA => Acetoacetyl-CoA. 2 Acetyl-CoA <=> CoA + Acetoacetyl-CoA (R00238, EC 2.3.1.9). Catalysed by acetyl-CoA C-acetyltransferase: 105056313, 105060540.
  Acetyl-CoA => (S)-Malate. (S)-Malate + CoA <=> Acetyl-CoA + H2O + Glyoxylate (R00472, EC 2.3.3.9). Catalysed by malate synthase: 105051373.
  (S)-Malate <=> Pyruvate. (S)-Malate + NAD+ <=> Pyruvate + CO2 + NADH + H+ (R00214, EC 1.1.1.39). Catalysed by malate dehydrogenase (decarboxylating): 105042873, 105053894.
  Acetyl-CoA => Malonyl-CoA. ATP + Acetyl-CoA + HCO3- <=> ADP + Orthophosphate + Malonyl-CoA (R00742, EC 6.4.1.2). Catalysed by acetyl-CoA carboxylase, biotin carboxylase subunit: 105049274, 105050891; acetyl-CoA carboxylase carboxyl transferase subunit alpha: 105050555, 105054827, 105059024; acetyl-CoA carboxylase carboxyl transferase subunit beta: accD (12079399); acetyl-CoA carboxylase biotin carboxyl carrier protein: 105055979, 105058068; acetyl-CoA carboxylase / biotin carboxylase 1: 105041644.
  Acetyl-CoA => alpha-Isopropylmalate. alpha-Isopropylmalate + CoA <=> Acetyl-CoA + 3-Methyl-2-oxobutanoic acid + H2O (R01213, EC 2.3.3.13). Catalysed by 2-isopropylmalate synthase: 105052750.
  (R)-Lactate => Pyruvate. (R)-Lactate + 2 Ferricytochrome c <=> Pyruvate + 2 Ferrocytochrome c + 2 H+ (R00197, EC 1.1.2.4). Catalysed by D-lactate dehydrogenase (cytochrome): 105033532.
  Oxaloacetate <=> Phosphoenolpyruvate. ATP + Oxaloacetate <=> ADP + Phosphoenolpyruvate + CO2 (R00341, EC 4.1.1.49). Catalysed by phosphoenolpyruvate carboxykinase (ATP): 105034557, 105054530.
  Phosphoenolpyruvate => Pyruvate. Nucleoside triphosphate + Pyruvate <=> NDP + Phosphoenolpyruvate (R02320, EC 2.7.1.40). Catalysed by pyruvate kinase: 105034683, 105038179, 105040705, 105042489, 105043843, 105044926, 105046216, 105046576, 105047533, 105048201, 105051730, 105053882, 105055472, 105055684, 105057280, 105058982, 105059219, 105060087, 140857531.
  (S)-Malate <=> Fumarate. (S)-Malate <=> Fumarate + H2O (R01082, EC 4.2.1.2). Catalysed by fumarate hydratase, class II: 105057440.
  (S)-Lactate <=> Pyruvate. (S)-Lactate + NAD+ <=> Pyruvate + NADH + H+ (R00703, EC 1.1.1.27). Catalysed by L-lactate dehydrogenase: 105054989, 105059508.
  Ethanol <=> Acetaldehyde. Ethanol + NADP+ <=> Acetaldehyde + NADPH + H+ (R00746, EC 1.1.1.2). Catalysed by alcohol dehydrogenase (NADP+): 105034918, 105036547, 105045912, 105045914, 105046353, 105056886.
  Acetaldehyde <=> Acetate. Acetaldehyde + NAD+ + H2O <=> Acetate + NADH + H+ (R00710, EC 1.2.1.3). Catalysed by aldehyde dehydrogenase (NAD+): 105039198, 105039648, 105043499, 105045021, 105050327, 105050328, 105051810, 105057340, 105059357; aldehyde dehydrogenase family 7 member A1: 105042090.
  Ethanol <=> Acetaldehyde. Ethanol + NAD+ <=> Acetaldehyde + NADH + H+ (R00754, EC 1.1.1.1). Catalysed by S-(hydroxymethyl)glutathione dehydrogenase / alcohol dehydrogenase: 105041436, 105041437, 105055771, 105059176; alcohol dehydrogenase class-P: 105033106, 105034612, 105036492, 105037800, 105038502, 105038504, 105038505, 105053731.
  (R)-S-Lactoylglutathione => (R)-Lactate. (R)-S-Lactoylglutathione + H2O <=> Glutathione + (R)-Lactate (R01736, EC 3.1.2.6). Catalysed by hydroxyacylglutathione hydrolase: 105035196, 105037371, 105037620, 105049828.
  Methylglyoxal => (R)-Lactate. (R)-Lactate <=> Methylglyoxal + H2O (R09796, EC 4.2.1.130). Catalysed by D-lactate dehydratase: isoform.
  (R)-S-Lactoylglutathione <=> Methylglyoxal. (R)-S-Lactoylglutathione <=> Glutathione + Methylglyoxal (R02530, EC 4.4.1.5). Catalysed by lactoylglutathione lyase: 105040863, 105042244, 105048321, 105052660, 105061135, 140852592.

Other genes on the map:
  105035496: protein DJ-1 homolog
  105035502: protein DJ-1 homolog
  105055359: protein DJ-1 homolog
  105058906: protein DJ-1 homolog

The pathway described above: Pyruvate metabolism - Elaeis guineensis (African oil palm)
KEGG pathway egu00620
Class: Metabolism > Carbohydrate metabolism

Modules complete in this genome:
  C4-dicarboxylic acid cycle, NADP - malic enzyme type (M00172)
  CAM (Crassulacean acid metabolism), dark (M00168)
  Pyruvate oxidation, pyruvate => acetyl-CoA (M00307)
  CAM (Crassulacean acid metabolism), light (M00169)
